# Fructose and mannose metabolism - Xanthomonas phaseoli
KEGG pathway xph00051
Organism: Xanthomonas phaseoli (Prokaryotes > Bacteria > other Gammaproteobacteria > Xanthomonas)
Projected from a reference pathway through KEGG orthologs, so not all of it need apply to this organism.
Class: Metabolism > Carbohydrate metabolism

## GDP-Man biosynthesis, Fru-6P => GDP-Man (module M01000, complete in this genome)
(1) D-Fructose 6-phosphate <=> D-Mannose 6-phosphate. D-Mannose 6-phosphate <=> D-Fructose 6-phosphate (R00772, EC 5.3.1.8). Catalysed by mannose-1-phosphate guanylyltransferase / mannose-6-phosphate isomerase: XppCFBP6546P_16435 (XppCFBP6546_16435).
(2) D-Mannose 6-phosphate <=> D-Mannose 1-phosphate (R01818, EC 5.4.2.8). Catalysed by phosphomannomutase / phosphoglucomutase: XppCFBP6546P_14840 (XppCFBP6546_14840), XppCFBP6546P_16440 (XppCFBP6546_16440).
(3) D-Mannose 1-phosphate => GDP-mannose. GTP + D-Mannose 1-phosphate <=> Diphosphate + GDP-mannose (R00885, EC 2.7.7.13). Catalysed by mannose-1-phosphate guanylyltransferase / mannose-6-phosphate isomerase: XppCFBP6546P_16435.

## GDP-6-deoxy-Tal biosynthesis, GDP-Man => GDP-6-deoxy-Tal (module M01019, complete in this genome)
(1) GDP-mannose => GDP-4-dehydro-6-deoxy-D-mannose. GDP-mannose <=> GDP-4-dehydro-6-deoxy-D-mannose + H2O (R00888, EC 4.2.1.47). Catalysed by GDPmannose 4,6-dehydratase: gmd (XppCFBP6546_16345).
(2) GDP-4-dehydro-6-deoxy-D-mannose => GDP-6-deoxy-D-talose. GDP-6-deoxy-D-talose + NAD+ <=> GDP-4-dehydro-6-deoxy-D-mannose + NADH + H+ (R03396, EC 1.1.1.135). Catalysed by GDP-6-deoxy-D-talose 4-dehydrogenase: XppCFBP6546P_16350 (XppCFBP6546_16350). Alternatively: GDP-6-deoxy-D-talose + NADP+ <=> GDP-4-dehydro-6-deoxy-D-mannose + NADPH + H+ (R03398, EC 1.1.1.135). Catalysed by GDP-6-deoxy-D-talose 4-dehydrogenase: XppCFBP6546P_16350.

## Further reactions
  D-Fructose => D-Fructose 6-phosphate. ATP + D-Fructose <=> ADP + D-Fructose 6-phosphate (R00760, EC 2.7.1.4). Catalysed by fructokinase: XppCFBP6546P_03625 (XppCFBP6546_03625).
  D-Fructose 6-phosphate => D-Fructose 1,6-bisphosphate. ATP + D-Fructose 6-phosphate <=> ADP + D-Fructose 1,6-bisphosphate (R00756, EC 2.7.1.11). Catalysed by ATP-dependent phosphofructokinase / diphosphate-dependent phosphofructokinase: XppCFBP6546P_17005 (XppCFBP6546_17005).
  D-Fructose 1,6-bisphosphate => D-Fructose 6-phosphate. D-Fructose 1,6-bisphosphate + H2O <=> D-Fructose 6-phosphate + Orthophosphate (R00762, EC 3.1.3.11). Catalysed by fructose-1,6-bisphosphatase I: XppCFBP6546P_11300 (XppCFBP6546_11300).
  D-Fructose 6-phosphate <=> D-Fructose 1,6-bisphosphate. Diphosphate + D-Fructose 6-phosphate <=> Orthophosphate + D-Fructose 1,6-bisphosphate (R00764, EC 2.7.1.90). Catalysed by ATP-dependent phosphofructokinase / diphosphate-dependent phosphofructokinase: XppCFBP6546P_17005.
  D-Fructose 1,6-bisphosphate <=> D-Glyceraldehyde 3-phosphate. D-Fructose 1,6-bisphosphate <=> Glycerone phosphate + D-Glyceraldehyde 3-phosphate (R01068, EC 4.1.2.13). Catalysed by fructose-bisphosphate aldolase, class I: XppCFBP6546P_17540 (XppCFBP6546_17540).
  D-Glyceraldehyde 3-phosphate <=> Glycerone phosphate (R01015, EC 5.3.1.1). Catalysed by triosephosphate isomerase (TIM): XppCFBP6546P_22370 (XppCFBP6546_22370).
  D-Fructose 1-phosphate <=> Glycerone phosphate + D-Glyceraldehyde (R02568, EC 4.1.2.13). Catalysed by fructose-bisphosphate aldolase, class I: XppCFBP6546P_17540.
  D-Fructose 1-phosphate => D-Fructose 1,6-bisphosphate. ATP + D-Fructose 1-phosphate <=> ADP + D-Fructose 1,6-bisphosphate (R13203, EC 2.7.1.56). Catalysed by 1-phosphofructokinase: pfkB (XppCFBP6546_00570).
  D-Fructose => D-Fructose 1-phosphate. Protein N(pi)-phospho-L-histidine + D-Fructose <=> Protein histidine + D-Fructose 1-phosphate (R03232, EC 2.7.1.202). Catalysed by fructose PTS system EIIBC or EIIC component: XppCFBP6546P_00565 (XppCFBP6546_00565).
  D-Mannose => D-Mannose 6-phosphate. Protein N(pi)-phospho-L-histidine + D-Mannose <=> Protein histidine + D-Mannose 6-phosphate (R02630, EC 2.7.1.191). Catalysed by mannose PTS system EIIA component: XppCFBP6546P_21020 (XppCFBP6546_21020).
  1,4-beta-D-Mannan => D-Mannose. 1,4-beta-D-Mannan + (n-1) H2O <=> n D-Mannose (R01332, EC 3.2.1.78). Catalysed by mannan endo-1,4-beta-mannosidase: XppCFBP6546P_19295 (XppCFBP6546_19295).
  2,4-Diketo-3-deoxy-L-fuconate => (S)-Lactate. 2,4-Diketo-3-deoxy-L-fuconate + H2O <=> (S)-Lactate + Pyruvate (R10691, EC 3.7.1.26). Catalysed by 2,4-didehydro-3-deoxy-L-rhamnonate hydrolase: XppCFBP6546P_13435 (XppCFBP6546_13435).
  alpha-D-Glucose <=> D-Fructose (R00878, EC 5.3.1.5). Catalysed by xylose isomerase: xylA (XppCFBP6546_13215), xylA (XppCFBP6546_19185).
  L-Fuculose 1-phosphate => (S)-Lactaldehyde + Glycerone phosphate. L-Fuculose 1-phosphate <=> Glycerone phosphate + (S)-Lactaldehyde (R02262, EC 4.1.2.17). Catalysed by L-fuculose-phosphate aldolase: XppCFBP6546P_13110 (XppCFBP6546_13110).
  D-Allose 6-phosphate <=> D-Allulose 6-phosphate (R09030, EC 5.3.1.6). Catalysed by ribose 5-phosphate isomerase B: XppCFBP6546P_11075 (XppCFBP6546_11075).
  L-Fucose => L-Fucono-1,5-lactone. L-Fucose + NAD+ <=> L-Fucono-1,5-lactone + NADH + H+ (R08926, EC 1.1.1.122). Catalysed by D-threo-aldose 1-dehydrogenase: XppCFBP6546P_11135 (XppCFBP6546_11135), XppCFBP6546P_13450 (XppCFBP6546_13450).
  L-Fucono-1,5-lactone => L-Fuconate. L-Fucono-1,5-lactone + H2O <=> L-Fuconate (R10689, EC 3.1.1.120). Catalysed by L-fucono-1,5-lactonase: XppCFBP6546P_13445 (XppCFBP6546_13445).
  L-Fuconate => 2-Dehydro-3-deoxy-L-fuconate. L-Fuconate <=> 2-Dehydro-3-deoxy-L-fuconate + H2O (R03688, EC 4.2.1.68). Catalysed by L-fuconate dehydratase: XppCFBP6546P_13430 (XppCFBP6546_13430).
  2-Dehydro-3-deoxy-L-fuconate => 2,4-Diketo-3-deoxy-L-fuconate. 2-Dehydro-3-deoxy-L-fuconate + NAD+ <=> 2,4-Diketo-3-deoxy-L-fuconate + NADH + H+ (R10690, EC 1.1.1.434). Catalysed by 2-dehydro-3-deoxy-L-fuconate 4-dehydrogenase: XppCFBP6546P_13440 (XppCFBP6546_13440).

## Other genes on the map
  XppCFBP6546P_03620 (XppCFBP6546_03620): AGE family epimerase/isomerase [K29027; EC 5.3.1.7]
  XppCFBP6546P_13425 (XppCFBP6546_13425): L-fucose mutarotase [K29028; EC 5.1.3.29]

## Compounds on the reference map, across all species
D-Fructose 6-phosphate; D-Fructose; GDP-mannose; Glycerone phosphate; D-Glyceraldehyde 3-phosphate; D-Mannose; (S)-Lactate; L-Sorbose; alpha-D-Glucose; D-Mannose 6-phosphate; GDP-L-fucose; D-Fructose 1,6-bisphosphate; Mannitol; (S)-Lactaldehyde; Mannan; L-Rhamnose; D-Glyceraldehyde; D-Mannose 1-phosphate; D-Mannitol 1-phosphate; beta-D-Fructose 2,6-bisphosphate; D-Sorbitol; L-Rhamnulose; GDP-D-mannuronate; L-Fucose; D-Fructose 1-phosphate; Sorbitol 6-phosphate; L-Fuculose 1-phosphate; L-Rhamnulose 1-phosphate; GDP-4-dehydro-6-deoxy-D-mannose; Fructan; D-Allose; L-Fuconate; L-Fuculose; (Alginate)n; L-Rhamnonate; L-Rhamnofuranose; 1,4-beta-D-Mannan; Sorbose 1-phosphate; D-Allose 6-phosphate; GDP-6-deoxy-D-talose; L-Fucose 1-phosphate; L-Rhamnono-1,4-lactone; GDP-6-deoxy-D-mannose; beta-D-Fructose 2-phosphate; 2-Dehydro-3-deoxy-L-fuconate; 2-Dehydro-3-deoxy-L-rhamnonate; (beta-D-Mannuronate)n; Oligouronide with 4-deoxy-alpha-L-erythro-hex-4-enopyranuronosyl group; ADP-mannose; 2-(alpha-D-Mannosyl)-3-phosphoglycerate; 2-O-(alpha-D-Mannosyl)-D-glycerate; L-Fucono-1,5-lactone; D-Allulose 6-phosphate; 2,4-Diketo-3-deoxy-L-fuconate; beta-L-Fucopyranose

## Modules complete in this genome
  GDP-Man biosynthesis, Fru-6P => GDP-Man (M01000)
  GDP-6-deoxy-Tal biosynthesis, GDP-Man => GDP-6-deoxy-Tal (M01019)

## Related pathways
  Glycolysis / Gluconeogenesis; Galactose metabolism; Ascorbate and aldarate metabolism; Amino sugar and nucleotide sugar metabolism; Pyruvate metabolism
